Folate biosynthesis in Corynebacterium lowii
Subsystem of 1544413.3 (emmamglass/ProbioticsAndWomensHealth), a genome-scale metabolic model of Corynebacterium lowii. It holds 12 reactions and 17 genes.
The model file names no subsystems; reactions are grouped by the subsystem or pathway that their identifiers have in BiGG, VMH, KEGG or MetaCyc, so a group may be only a fragment of its pathway.
Gene identifiers with a prefix, such as arl:AFL94_13050, appear to be sequence matches in KEGG and can belong to other species.

reaction | equation | compartment | EC | gene rule | PMID
Aminodeoxychorismate Synthase | L-Glutamine + Chorismate <=> L-Glutamate + ADC | cytosol | 2.6.1.85 | arl:AFL94_13050 or rha:RHA1_ro06665 or cef:CE1059 or car:cauri_2255 | -
7,8-dihydrofolate synthetase | ATP + L-Glutamate + Dihydropteroate => Dihydrofolate + ADP + Phosphate + H+ | cytosol | 6.3.2.12, 6.3.2.17 | cfk:CFRA_09080 or cpy:Cphy_2764 | -
Aminodeoxychorismate Lyase | ADC => Pyruvate + H+ + ABEE | cytosol | 4.1.3.38 | cmq:B840_10570 | -
(2-amino-4-hydroxy-7,8-dihydropteridin-6-yl)methyl-diphosphate:4-aminobenzoate 2-amino-4-hydroxydihydropteridine-6-methenyltransferase | ABEE + 2-Amino-4-hydroxy-6-hydroxymethyl-7-8-dihydropteridinediphosphate => Dihydropteroate + PPi | cytosol | 2.5.1.15 | car:cauri_0991 or cax:CATYP_09110 | -
2-Amino-4-hydroxy-6-hydroxymethyl-7,8-dihydropteridine:4- | 6-hydroxymethyl dihydropterin + ABEE <=> H2O + Dihydropteroate | cytosol | 2.5.1.15 | car:cauri_0991 or cax:CATYP_09110 | -
Gtp 8,9-Hydrolase | H2O + GTP => Formamidopyrimidine nucleoside triphosphate + H+ | cytosol | 3.5.4.16 | lhf:JCM16775_0489 or cted:CTEST_11695 | -
Formamidopyrimidine Nucleoside Triphosphate Amidohydrolase | H2O + Formamidopyrimidine nucleoside triphosphate <=> 2,5-Diaminopyrimidine nucleoside triphosphate + Formate + H+ | cytosol | 3.5.4.16 | lhf:JCM16775_0489 or cted:CTEST_11695 | -
2,5-Diaminopyrimidine Nucleoside Triphosphate Mutase | 2,5-Diaminopyrimidine nucleoside triphosphate <=> 2,5-Diamino-6-(5'-triphosphoryl-3',4'-trihydroxy-2'-oxopentyl)- amino-4-oxopyrimidine | cytosol | 3.5.4.16 | lhf:JCM16775_0489 or cted:CTEST_11695 | -
2-Amino-4-Hydroxy-6-(Erythro-1,2,3-Trihydroxypropyl) Dihydropteridine Triphosphate Hydrolase | 2,5-Diamino-6-(5'-triphosphoryl-3',4'-trihydroxy-2'-oxopentyl)- amino-4-oxopyrimidine => 7,8-Dihydroneopterin 3'-triphosphate + H2O | cytosol | 3.5.4.16 | lhf:JCM16775_0489 or cted:CTEST_11695 | -
2-Amino-4-Hydroxy-6-(Erythro-1,2,3-Trihydroxypropyl) Dihydropteridine Triphosphate Phosphohydrolase (Alkaline Optimum) | 3 H2O + 7,8-Dihydroneopterin 3'-triphosphate => 3 Phosphate + 2 H+ + Dihydroneopterin | cytosol | 3.1.3.1 | llm:llmg_1854 or chn:A605_08960 or cdo:CDOO_06845 or cvt:B843_03790 | -
Dihydroneopterin Aldolase | Dihydroneopterin <=> Glycolaldehyde + 6-hydroxymethyl dihydropterin | cytosol | 4.1.2.25 | chm:B842_11255 | -
2-amino-4-hydroxy-6-hydroxymethyldihydropteridine diphosphokinase | ATP + 6-hydroxymethyl dihydropterin <=> AMP + 2 H+ + 2-Amino-4-hydroxy-6-hydroxymethyl-7-8-dihydropteridinediphosphate | cytosol | 2.7.6.3 | cmd:B841_11245 | -